DTTP biosynthesis in Salicibibacter kimchii

Class: Pyrimidine metabolism. Proteins placed by automatic annotation (unreviewed entries).

Member: thymidylate synthase (EC 2.1.1.45). Genes: thyA (DT065_09075, A0A345BYX6)
  dUMP + (6R)-5,10-methylene-5,6,7,8-tetrahydrofolate = 7,8-dihydrofolate + dTMP [RHEA:12104]
